MapMan bin: Protein homeostasis > protein quality control > smallHsp holdase chaperone activities > class-C-VI protein
Species: Lotus japonicus
Database: MapMan bin assignment (PLAZA 5.0)
Identifier: 19.1.8.6
Parent bin: Protein homeostasis > protein quality control > smallHsp holdase chaperone activities

Genes assigned to this bin (1):
- Lj3g0005940
